1737.6 (emmamglass/ProbioticsAndWomensHealth): Ether lipid metabolism
Organism: Paraclostridium tenue
4 reactions and 6 genes.
The model file names no subsystems; reactions are grouped by the subsystem or pathway that their identifiers have in BiGG, VMH, KEGG or MetaCyc, so a group may be only a fragment of its pathway.
Identifiers like pfg:AB870_00235 are KEGG genes, often of other species, which seem to stand in for this genome's matching genes.

1. R07385, EC 3.1.4.4
   Plasmenylethanolamine + H2O ⇌ Aminoethanol + 2-Acyl-1-(1-alkenyl)-sn-glycero-3-phosphate + H+  (cytosol)
   Genes: pfg:AB870_00235 or prb:X636_23710 or psin:CAK95_21780

2. Plasmenylethanolamine ethanolamine phosphohydrolase, EC 3.1.4.3
   H2O + Plasmenylethanolamine ⇌ 1-Alkenyl-2-acylglycerol + H+ + Phosphoethanolamine  (cytosol)
   Genes: cno:NT01CX_0979 or psor:RSJ16_15550

3. Plasmanylcholine 2-acylhydrolase, EC 3.1.1.4
   1-Radyl-2-acyl-sn-glycero-3-phosphocholine + H2O ⇌ 1-Alkyl-sn-glycero-3-phosphocholine + Carboxylic acid + H+  (cytosol)
   Genes: bvi:Bcep1808_6306

4. Plasmenylethanolamine 2-acylhydrolase, EC 3.1.1.4
   H2O + Plasmenylethanolamine ⇌ 1-Alkenylglycerophosphoethanolamine + Carboxylic acid + H+  (cytosol)
   Genes: bvi:Bcep1808_6306